AMP biosynthesis via salvage pathway in Parasporobacterium paucivorans DSM 15970

Class: Purine metabolism. Proteins placed by automatic annotation (unreviewed entries).

Sub-pathway: AMP from ADP
Step 1 of 1: adenylate kinase (EC 2.7.4.3). Genes: adk (SAMN02745691_00393, A0A1M6BKI7)
  AMP + ATP = 2 ADP [RHEA:12973]
